11 > 3 > 2 > 7 > 1
Solanum tuberosum, MapMan bin assignment (Mercator4 v7, UniTato)

Identifier: 11.3.2.7.1
Parent bin: Chromatin organisation > post-translational histone modification > histone acetylation > PEAT regulatory complexes

Genes assigned to this bin (4):
- Soltu.DM.03G021070
- Soltu.DM.03G036060
- Soltu.DM.06G028170
- Soltu.DM.08G021750
